Molybdopterin biosynthesis in Cupriavidus metallidurans CH34

Class: Cofactor biosynthesis. Proteins placed by automatic annotation (unreviewed entries).

Member: molybdopterin synthase (EC 2.8.1.12). Genes: moaE (Rmet_1962, Q1LLY5)
  2 [molybdopterin-synthase sulfur-carrier protein]-C-terminal-Gly-aminoethanethioate + cyclic pyranopterin phosphate + H2O = molybdopterin + 2 [molybdopterin-synthase sulfur-carrier protein]-C-terminal Gly-Gly + 2 H(+) [RHEA:26333]
Member: molybdopterin adenylyltransferase (EC 2.7.7.75). Genes: mogA (Rmet_2572, Q1LK77)
  molybdopterin + ATP + H(+) = adenylyl-molybdopterin + diphosphate [RHEA:31331]
Member: molybdopterin molybdotransferase (EC 2.10.1.1). Genes: moeA (Rmet_2443, Q1LKK6), moeA (Rmet_1964, Q1LLY3)
  adenylyl-molybdopterin + molybdate = Mo-molybdopterin + AMP + H(+) [RHEA:35047]
Member: GTP 3',8-cyclase (EC 4.1.99.22). Genes: moaA (Rmet_2441, Q1LKK8)
  GTP + AH2 + S-adenosyl-L-methionine = (8S)-3',8-cyclo-7,8-dihydroguanosine 5'-triphosphate + 5'-deoxyadenosine + L-methionine + A + H(+) [RHEA:49576]
Other members. Genes: Rmet_0478 (Q1LR62)
